Organism: Anaeromyces robustus. Proteins placed by automatic annotation (unreviewed entries).

Sub-pathway: S-adenosyl-L-methionine from L-methionine
Step 1 of 1: methionine adenosyltransferase (EC 2.5.1.6). Genes: BCR32DRAFT_211055 (A0A1Y1WGX0), BCR32DRAFT_19376 (A0A1Y1X4C4)
  L-methionine + ATP + H2O = S-adenosyl-L-methionine + phosphate + diphosphate [RHEA:21080]

Pathway: S-adenosyl-L-methionine biosynthesis (amino-acid biosynthesis) in Anaeromyces robustus.
